Protein ubiquitination in Phoenicopterus ruber ruber

Class: Protein modification. Proteins placed by automatic annotation (unreviewed entries).

Member: small monomeric GTPase (EC 3.6.5.2). Genes: N337_08655 (A0A091U9V4), N337_07688 (A0A091UEX3)
  GTP + H2O = GDP + phosphate + H(+) [RHEA:19669]
Other members. Genes: N337_04565 (A0A091TTC5), N337_08387 (A0A091TTU9), N337_11663 (A0A091TU28), N337_09106 (A0A091TVQ1), N337_13205 (A0A091TWD1), N337_07770 (A0A091TWP3), N337_06767 (A0A091TY48), N337_08263 (A0A091TYN2), N337_01727 (A0A091U141), N337_11460 (A0A091U196), N337_07573 (A0A091U1B1), N337_06165 (A0A091U240), N337_07434 (A0A091U262), N337_06035 (A0A091U328), N337_01144 (A0A091U342), N337_04204 (A0A091U398), N337_11736 (A0A091U3K6), N337_03140 (A0A091U3Q0), N337_03168 (A0A091U3X5), N337_00892 (A0A091U4B0), N337_01729 (A0A091U4F1), N337_04034 (A0A091U662), N337_05299 (A0A091U6E2), N337_02998 (A0A091U821), N337_04168 (A0A091U8R3), N337_07303 (A0A091U8U4), N337_09011 (A0A091U903), N337_13178 (A0A091U9L9), N337_05332 (A0A091U9T2), N337_12186 (A0A091UAL8), N337_08555 (A0A091UB82), N337_03101 (A0A091UBW5), N337_00755 (A0A091UCS7), N337_07257 (A0A091UD87), N337_07077 (A0A091UD88), N337_08516 (A0A091UE01), N337_12942 (A0A091UF50), N337_02171 (A0A091UF98), N337_03135 (A0A091UFA9), N337_03011 (A0A091UFB1), N337_02553 (A0A091UFD5), N337_08333 (A0A091UFG8), N337_09050 (A0A091UGQ4), N337_04112 (A0A091UGZ2), N337_02228 (A0A091UHL3), N337_01562 (A0A091UHS5), N337_08452 (A0A091UIC6), N337_08832 (A0A091UJ50), N337_09672 (A0A091UJT7), N337_13249 (A0A091UTG0), N337_02042 (A0A091UUQ2), N337_10899 (A0A091UVL1), N337_01752 (A0A091V3C8), N337_10678 (A0A091V830), N337_02683 (A0A091V9M6), N337_10248 (A0A091VBS5), N337_04456 (A0A091VCR0), N337_01649 (A0A091VFJ9), N337_07224 (A0A091VH23), N337_08716 (A0A091VI65), N337_01789 (A0A091VKB5)
